esterified suberin biosynthesis

Organism: Mimulus guttatus
Source: MguttatusCyc enzyme list, placed on PMN pathways by enzyme name (computationally predicted pathway/genome database)

Identifier: PWY-7120
Pathway class: Metabolic Clusters; Plant Cell Structures
Linked pathways: 16-hydroxypalmitate -> suberin monomers biosynthesis
Evidence in the reference record: experimental
References: PMID 19759341, 19846769, 17259262

Summary (from the reference record of this pathway):
Suberin is a polymeric plant cell wall constituent mainly found in the epidermal tissues of underground plant parts. Suberin consists of two domains, a polyaromatic and a polyaliphatic domain. The polyaromatics are predominately located within the primary cell wall, and the polyaliphatics are located between the primary cell wall and the plasmalemma. The two domains are supposed to be cross-linked. Esterification of the different aliphatic monomers to the aromatic components and glycerol may be an important means of achieving the cross-linking that is required to form a protective hydrophobic polymeric matrix [PMID 19846769].

Reactions in order:
1. feruloyl-CoA + 16-hydroxypalmitate => coenzyme A + 16-feruloyloxypalmitate (EC 2.3.1.188; RXN-10749)
   enzyme: omega-hydroxypalmitate O-feruloyl transferase, encoded by Migut.I00559, Migut.E01828, Migut.G00880, Migut.G00872, Migut.G00942, Migut.G00877, Migut.N00098, Migut.G00874, Migut.G00941, Migut.G00936, Migut.C00764, Migut.F00042, Migut.F02092, Migut.F02094, Migut.D01559

Genes (15): Migut.I00559, Migut.E01828, Migut.G00880, Migut.G00872, Migut.G00942, Migut.G00877, Migut.N00098, Migut.G00874, Migut.G00941, Migut.G00936, Migut.C00764, Migut.F00042, Migut.F02092, Migut.F02094, Migut.D01559
